DUMP biosynthesis in Actinosynnema pretiosum

Class: Pyrimidine metabolism. Proteins placed by automatic annotation (unreviewed entries).

Sub-pathway: dUMP from dCTP
Step 1 of 1: dCTP deaminase (dUMP-forming) (EC 3.5.4.30). Genes: dcd (CNX65_34390, A0A290ZFM0)
  dCTP + 2 H2O = dUMP + NH4(+) + diphosphate [RHEA:19205]

Sub-pathway: dUMP from dCTP (dUTP route)
Step 2 of 2: dUTP diphosphatase (EC 3.6.1.23). Genes: dut (CNX65_07515, A0A290Z2C8)
  dUTP + H2O = dUMP + diphosphate + H(+) [RHEA:10248]
